Organism: Manacus vitellinus. Proteins placed by automatic annotation (unreviewed entries).

Member: ribonucleoside-diphosphate reductase (EC 1.17.4.1). Genes: N305_12153 (A0A093QFJ4)
  a 2'-deoxyribonucleoside 5'-diphosphate + [thioredoxin]-disulfide + H2O = a ribonucleoside 5'-diphosphate + [thioredoxin]-dithiol [RHEA:23252]

Pathway: DNA replication (genetic information processing) in Manacus vitellinus.
